One subsystem of Gut microbiome atlas model msp_0766, a genome-scale metabolic model of unclassified Oscillibacter (metagenomic species pangenome msp_0766): 3 reactions.
The model file names no subsystems; reactions are grouped by the subsystem or pathway that their identifiers have in BiGG, VMH, KEGG or MetaCyc, so a group may be only a fragment of its pathway.

- Acetate + Lactoyl-CoA <-> Acetyl-CoA + L-Lactate in the cytosol. rxn03798 (EC 2.8.3.1), no gene assigned.
- H2O + Acrylamide -> NH3 + Acrylate in the cytosol. AMID5 (EC 3.5.1.4), no gene assigned.
- NH3 + PACT -> 2 H2O + H+ + Benzyl cyanide in the cytosol. phenylacetonitrile aminohydrolase (EC 3.5.5.1), no gene assigned.

Subsystem: Styrene degradation